# Vesicle trafficking > endocytic trafficking > ESCRT-mediated sorting > VPS4-VTA1 ESCRT-disassembly complex

Organism: Marchantia polymorpha
Source: MapMan bin assignment (MapMan store resource 538)

Vesicle trafficking > endocytic trafficking > ESCRT-mediated sorting > VPS4-VTA1 ESCRT-disassembly complex > ATPase component VPS4/SKD1 (1):
mapoly0064s0038

Vesicle trafficking > endocytic trafficking > ESCRT-mediated sorting > VPS4-VTA1 ESCRT-disassembly complex > regulatory component VTA1/LIP5 (1):
mapoly0043s0080

Identifier: 22.3.1.4
Parent bin: Vesicle trafficking > endocytic trafficking > ESCRT-mediated sorting
Child terms with annotated genes: Vesicle trafficking > endocytic trafficking > ESCRT-mediated sorting > VPS4-VTA1 ESCRT-disassembly complex > ATPase component VPS4/SKD1 (1); Vesicle trafficking > endocytic trafficking > ESCRT-mediated sorting > VPS4-VTA1 ESCRT-disassembly complex > regulatory component VTA1/LIP5 (1)
